MapMan bin: Protein biosynthesis > translation initiation > Pre-Initiation Complex (PIC) module > eIF3 mRNA-to-PIC binding complex > component eIF3l
Species: Triticum turgidum
Database: MapMan bin assignment (PLAZA 5.0)
Identifier: 17.4.1.3.12
Parent bin: Protein biosynthesis > translation initiation > Pre-Initiation Complex (PIC) module > eIF3 mRNA-to-PIC binding complex

Genes assigned to this bin (3):
- TRITD3Bv1G069690
- TRITD3Bv1G178610
- TRITD3Av1G201720
